Menaquinone biosynthesis in Diaphorobacter aerolatus

Class: Quinol/quinone metabolism. Proteins placed by automatic annotation (unreviewed entries).

Sub-pathway: menaquinol from 1,4-dihydroxy-2-naphthoate
Step 2 of 2: demethylmenaquinone methyltransferase (EC 2.1.1.163); 2-methoxy-6-polyprenyl-1,4-benzoquinol methylase (EC 2.1.1.201). Genes: ubiE (H9K75_18260, A0A7H0GI99)
  a 2-demethylmenaquinol + S-adenosyl-L-methionine = a menaquinol + S-adenosyl-L-homocysteine + H(+) [RHEA:42640]
  a 2-methoxy-6-(all-trans-polyprenyl)benzene-1,4-diol + S-adenosyl-L-methionine = a 5-methoxy-2-methyl-3-(all-trans-polyprenyl)benzene-1,4-diol + S-adenosyl-L-homocysteine + H(+) [RHEA:28286]

Not placed at a step:
Member: 1,4-dihydroxy-2-naphthoyl-CoA synthase (EC 4.1.3.36). Genes: badI (H9K75_12260, A0A7H0GFW4), badI (H9K75_22370, A0A7H0GJX5)
  2-succinylbenzoyl-CoA + H(+) = 1,4-dihydroxy-2-naphthoyl-CoA + H2O [RHEA:26562]
